EMBL GEMs Caballeronia telluris: genome-scale metabolic model of Caballeronia telluris
Built automatically with CarveMe from the RefSeq genome (Machado et al. 2018, PMID 30192979).

The model has 2016 reactions, 1367 metabolites and 1241 genes. Metabolites by compartment: cytosol 938, periplasm 253, extracellular space 176.
The model file names no subsystems; reactions are grouped by the subsystem or pathway that their identifiers have in BiGG, VMH, KEGG or MetaCyc, so a group may be only a fragment of its pathway.

Subsystems (reactions, genes):
- Glycerophospholipid metabolism: 195, 29
- Transport, Inner Membrane: 192, 155
- Exchange and demand reactions: 179, 0
- Cofactor and Prosthetic Group Biosynthesis: 142, 139
- Cell Envelope Biosynthesis: 121, 59
- Alternate Carbon Metabolism: 114, 131
- Transport, Outer Membrane Porin: 100, 6
- Nucleotide Salvage Pathway: 87, 76
- Transport: 86, 113
- Membrane Lipid Metabolism: 54, 45
- Arginine and proline metabolism: 43, 40
- Lipopolysaccharide Biosynthesis / Recycling: 40, 35
- Inorganic Ion Transport and Metabolism: 34, 34
- Murein Recycling: 32, 25
- Transport, extracellular: 30, 20
- Oxidative Phosphorylation: 25, 42
- PHAs Metabolism: 24, 3
- Purine and Pyrimidine Biosynthesis: 23, 24
- Reactions with no subsystem: 23, 21
- Glycolysis / Gluconeogenesis: 22, 36
- Tyrosine, Tryptophan, and Phenylalanine Metabolism: 20, 34
- Valine, leucine, and isoleucine metabolism: 18, 25
- Lysine metabolism: 17, 10
- Histidine metabolism: 17, 22
- Transport, Outer Membrane: 16, 4
- Methionine Metabolism: 15, 15
- Aromatic Compounds Degradation, B Ketoadipate pathway: 14, 20
- Pyruvate metabolism: 13, 19
- Citric Acid Cycle: 13, 23
- Threonine and Lysine Metabolism: 13, 19
- Pentose phosphate pathway: 13, 21
- Cysteine Metabolism: 12, 19
- Glycine and Serine Metabolism: 11, 17
- Alanine and Aspartate Metabolism: 11, 19
- Murein Biosynthesis: 11, 10
- Carbohydrates and related molecules: 10, 6
- Nitrogen metabolism: 10, 13
- Folate Metabolism: 10, 11
- Amino acids and related molecules: 8, 4
- Glutamate metabolism: 8, 8
- Tyrosine metabolism: 7, 7
- Phosphate and sulfur: 7, 1
- Anaplerotic Reactions: 7, 8
- 4 hydroxyphenylacetate catabolism: 6, 7
- Aromatic Compound degradation: 6, 6
- Lipids: 6, 4
- Valine, leucine and isoleucine degradation: 5, 5
- Central Metabolism: 5, 10
- Redox Metabolism: 4, 4
- Sulfur metabolism: 4, 5
- Methylglyoxal Metabolism: 4, 9
- Glyoxylate Metabolism: 4, 6
- Glyoxylate and dicarboxylate metabolism: 4, 7
- Glycine, serine, alanine, and threonine metabolism: 4, 6
- NAD Metabolism: 4, 3
- Glycolysis: 3, 4
- Aromatic Acid Breakdown: 3, 5
- Fatty Acid Degradation: 3, 6
- Riboflavin metabolism: 3, 5
- Butanoate metabolism: 3, 5
- Nucleotides and nucleic acids: 3, 3
- TCA cycle: 3, 4
- Glycerolipid metabolism: 3, 5
- Purine metabolism: 3, 2
- ATP-driven transport: 3, 13
- Nucleotides: 3, 3
- Putative Transporters: 3, 3
- Pyrimidine catabolism: 3, 2
- Fatty acid activation: 3, 3
- Membrane bioenergetics: 3, 1
- Mannan Metabolism: 3, 1
- Vitamins and Cofactor Biosynthesis: 2, 2
- Propanoate metabolism: 2, 4
- Purine synthesis: 2, 1
- Alanine, aspartate and glutamate metabolism: 2, 3
- Respiratory chain: 2, 1
- Glycine, serine and threonine metabolism: 2, 2
- Other Amino Acid Metabolism: 2, 4
- Folate biosynthesis: 2, 1
- Fructose and mannose metabolism: 2, 3
- Calvin cycle/Pentose phosphate pathway: 2, 1
- Biomass and maintenance functions: 2, 3
- Gluconeogenesis: 2, 2
- Respiration: 2, 2
- Benzoate degradation: 1, 3
- Urea cycle and metabolism of amino groups: 1, 1
- Pyruvate Met: 1, 1
- Coenzymes and prosthetic groups: 1, 0
- Purine metabolism (De novo): 1, 2
- Stickland Reaction: 1, 1
- Ubiquinone Biosynthesis: 1, 1
- Alternate Carbon and Nitrogen source, Amines and Polyamines Metabolism: 1, 1
- ROS Detoxification: 1, 1
- Cellulose Metabolism: 1, 0
- Other function: 1, 1
- Nucleotide Metabolism: 1, 1
- Pyrimidine metabolism: 1, 1
- Secondary transporters: 1, 2
- Phenylacetyl-CoA pathway: 1, 4
- Methane metabolism: 1, 10
- Glutathione metabolism: 1, 2
- Terpenoid backbone biosynthesis: 1, 2
- Polyprenyl Metabolism: 1, 1
- Photosynthesis: 1, 1
- 1 2 Propanediol Catabolism: 1, 1
- Inositol Metabolism: 1, 1
- Energy Metabolism: 1, 2
- Other: 1, 0
- ORN transport: 1, 4
- Amino Acid Metabolism: 1, 2
- Phenylalanine metabolism: 1, 5
- Fatty Acid Metabolism: 1, 1
- Vitamin B6 metabolism: 1, 2
- Alternate Carbon source: 1, 0
- Carbon fixation: 1, 2
- Pentose and glucuronate interconversions: 1, 1
- Oxidoreduction of electron transfer metabolites: 1, 1
- SUCC transport: 1, 1
- Cofactor and Prosthetic Group Metabolism: 1, 5
- Starch and sucrose metabolism: 1, 1
- Tryptophan metabolism: 1, 5
- UREA CYCLE: 1, 7
- Transport, ABC system: 1, 5

Biomass reaction Biomass reaction: 0.000215957 10-Formyltetrahydrofolate + 0.497466 L-Alanine + 0.000215957 S-Adenosyl-L-methionine + 0.286451 L-Arginine + 0.233442 L-Asparagine + 0.233442 L-Aspartate + 52.4155 ATP + 0.00504062 Calcium + 0.00504062 Chloride + 0.000557809 Coenzyme A + 9.68419e-05 Co2+ + 0.129292 CTP + 0.000686609 Cu2+ + 0.0886878 L-Cysteine + 0.0253397 DATP + 0.0261638 DCTP + 0.0261638 DGTP + 0.0253397 DTTP + 0.000215957 Flavin adenine dinucleotide oxidized + 0.00650293 Fe2+ + 0.00756142 Fe3+ + 0.254849 L-Glutamine + 0.254849 L-Glutamate + 0.59329 Glycine + 0.208303 GTP + 47.0666 H2O + 0.0917461 L-Histidine + 0.281354 L-Isoleucine + 0.189029 Potassium + 0.436303 L-Leucine + 0.332324 L-Lysine + 0.148832 L-Methionine + 0.00840103 Magnesium + 0.000215957 5,10-Methylenetetrahydrofolate + 0.000669178 Mn2+ + 9.68419e-05 Menaquinol 8 + 0.00177318 Nicotinamide adenine dinucleotide + 0.000432883 Nicotinamide adenine dinucleotide phosphate + 0.179414 L-Phenylalanine + 0.214074 L-Proline + 0.000215957 Pyridoxal 5'-phosphate + 0.000215957 Riboflavin + 0.208977 L-Serine + 0.004201 Sulfate + 0.000215957 5,6,7,8-Tetrahydrofolate + 0.000215957 Thiamine diphosphate + 0.245675 L-Threonine + 0.0550478 L-Tryptophan + 0.133541 L-Tyrosine + 0.0968419 Undecaprenyl-diphospho-N-acetylmuramoyl-(N-acetylglucosamine)-L-ala-D-glu-meso-2,6-diaminopimeloyl-D-ala-D-ala + 0.139553 UTP + 0.409798 L-Valine + 0.000330231 Zinc => 52.2462 ADP + 52.2462 H+ + 52.242 Phosphate + 0.749462 Diphosphate